MapMan bin: cell > cycle;signalling > MAP kinases;minor CHO metabolism > callose;protein > postranslational modification > kinase
Species: Chlamydomonas reinhardtii
Database: MapMan bin assignment (MapMan 3, JGI v5.5)
Parent bin: cell > cycle;signalling > MAP kinases;minor CHO metabolism > callose;protein > postranslational modification

Genes assigned to this bin (1):
- CHLRE_10g432250v5 (uncharacterized protein)
